A KEGG organism pathway
Organism: Marinomonas pontica (Prokaryotes > Bacteria > other Gammaproteobacteria > Marinomonas)
Derived from the reference map by orthology, which does not show that the pathway is active here.
Only part of this genome's gene assignments is listed here.

Genes:
* ppk (MACH16_04480): polyphosphate kinase [K00937; EC 2.7.4.1]
* pnp (MACH16_25320): polyribonucleotide nucleotidyltransferase [K00962; EC 2.7.7.8]
* pcnB (MACH16_28580): poly(A) polymerase I [K00970; EC 2.7.7.19]
* eno (MACH16_08940): enolase [K01689; EC 4.2.1.11]
* rho (MACH16_04560): transcription termination factor Rho [K03628]
* MACH16_10260: ATP-dependent DNA helicase RecQ [K03654; EC 5.6.2.4]
* recQ (MACH16_16180): ATP-dependent DNA helicase RecQ [K03654; EC 5.6.2.4]
* hfq (MACH16_18580): RNA-binding protein Hfq [K03666]
* rhlB (MACH16_14740): ATP-dependent RNA helicase RhlB [K03732; EC 5.6.2.7]
* dnaK (MACH16_05080): molecular chaperone DnaK [K04043]
* groL1 (MACH16_14040): 60 kDa chaperonin 1 [K04077; EC 5.6.1.7]
* deaD (MACH16_13690): ATP-dependent RNA helicase DeaD [K05592; EC 5.6.2.7]
* rne (MACH16_16700): ribonuclease E [K08300; EC 3.1.26.12]
* rppH (MACH16_26180): putative (di)nucleoside polyphosphate hydrolase [K08311; EC 3.6.1.-]
* MACH16_01670: DEAD/DEAH box helicase [K11927; EC 5.6.2.7]
* MACH16_12950: RNA helicase [K11927; EC 5.6.2.7]
* rhlE (MACH16_25660): ATP-dependent RNA helicase RhlE [K11927; EC 5.6.2.7]
* rnr (MACH16_09850): ribonuclease R [K12573; EC 3.1.13.1]

Name of this pathway: RNA degradation - Marinomonas pontica
KEGG pathway mpon03018
Class: Genetic Information Processing > Folding, sorting and degradation
